Glutathione metabolism in unclassified Odoribacteraceae (metagenomic species pangenome msp_1870)
Subsystem of Gut microbiome atlas model msp_1870, a genome-scale metabolic model of unclassified Odoribacteraceae (metagenomic species pangenome msp_1870). It holds 4 reactions.
The model file names no subsystems; reactions are grouped by the subsystem or pathway that their identifiers have in BiGG, VMH, KEGG or MetaCyc, so a group may be only a fragment of its pathway.

1. glutathione hydralase (periplasmic), EC 2.3.2.2, 3.4.11.4
   H2O + GSH <-> L-Glutamate + Cys-Gly  (cytosol)

2. membrane alanyl aminopeptidase, EC 3.4.11.2, 3.4.11.1, 3.4.11.23, 3.4.13.3
   H2O + Cys-Gly <-> Glycine + L-Cysteine  (cytosol)

3. 2'-deoxyribonucleoside-diphosphate:tryparedoxin-disulfide, EC 1.17.4.1
   H2O + 2'-Deoxyribonucleoside diphosphate + Tryparedoxin disulfide -> 2 H+ + Ribonucleoside diphosphate + Tryparedoxin  (cytosol)

4. 2'-deoxyribonucleoside-diphosphate:trypanothione-disulfide, EC 1.17.4.1
   TSH + Ribonucleoside diphosphate -> H2O + TSST + 2'-Deoxyribonucleoside diphosphate  (cytosol)